L-methionine biosynthesis via salvage pathway in Mesotoga prima MesG1.Ag.4.2

Class: Amino-acid biosynthesis. Proteins placed by automatic annotation (unreviewed entries).

Sub-pathway: L-methionine from S-methyl-5-thio-alpha-D-ribose 1-phosphate
Step 1 of 6: S-methyl-5-thioribose-1-phosphate isomerase (EC 5.3.1.23). Genes: mtnA (Theba_0278, I2F257)
  5-(methylsulfanyl)-alpha-D-ribose 1-phosphate = 5-(methylsulfanyl)-D-ribulose 1-phosphate [RHEA:19989]
